Organism: Beta vulgaris
Source: MapMan bin assignment (PLAZA 5.0)

Regulatory (8):
EL10Ac8g20548, EL10Ac3g05715, EL10Ac9g21401, EL10Ac4g10025, EL10Ac6g13314, EL10Ac8g20549, EL10Ac7g16930, EL10Ac7g15814

MapMan bin: Multi-process regulation > PEB protein-dependent signalling
Identifier: 27.8
Parent bin: Multi-process regulation
Child terms with annotated genes: Multi-process regulation > PEB protein-dependent signalling > regulatory protein (PEBP) (8)
